# Mismatch repair - Pleuronectes platessa (European plaice)
KEGG pathway pplt03430
Organism: Pleuronectes platessa (European plaice) (Eukaryotes > Animals > Fishes > other Teleostei)
Projected from a reference pathway through KEGG orthologs, so not all of it need apply to this organism.
Class: Genetic Information Processing > Replication and repair

Genes
* pold1 (128458321): DNA polymerase delta catalytic subunit [K02327; EC 2.7.7.7]
* pold2 (128437803): DNA polymerase delta subunit 2 [K02328]
* ssbp1 (128428967): single-strand DNA-binding protein [K03111]
* pold3 (128454440): DNA polymerase delta subunit 3 [K03504]
* pold4 (128436695): DNA polymerase delta subunit 4 [K03505]
* pcna (128438178): proliferating cell nuclear antigen [K04802]
* rpa1 (128439999): replication factor A1 [K07466]
* 128456967: replication factor A1 [K07466]
* mlh1 (128453327): DNA mismatch repair protein MLH1 [K08734]
* msh2 (128426431): DNA mismatch repair protein MSH2 [K08735]
* msh3 (128438981): DNA mismatch repair protein MSH3 [K08736]
* msh6 (128453314): DNA mismatch repair protein MSH6 [K08737]
* mlh3 (128451091): DNA mismatch repair protein MLH3 [K08739]
* rpa2 (128449186): replication factor A2 [K10739]
* 128462131: replication factor A2 [K10739]
* rpa3 (128461517): replication factor A3 [K10740]
* exo1 (128453560): exonuclease 1 [K10746; EC 3.1.-.-]
* lig1 (128454951): DNA ligase 1 isoform X1 [K10747; EC 6.5.1.1, 6.5.1.6, 6.5.1.7]
* rfc1 (128436568): replication factor C subunit 1 [K10754]
* rfc2 (128442222): replication factor C subunit 2/4 [K10755]
* rfc4 (128447683): replication factor C subunit 2/4 [K10755]
* rfc5 (128438409): replication factor C subunit 3/5 [K10756]
* rfc3 (128456768): replication factor C subunit 3/5 [K10756]
* pms2 (128427147): DNA mismatch repair protein PMS2 [K10858]
